MapMan bin: Lipid metabolism > lipid degradation > triacylglycerol lipase activities > monoacylglycerol lipase
Species: Beta vulgaris
Database: MapMan bin assignment (PLAZA 5.0)
Identifier: 5.7.1.1
Parent bin: Lipid metabolism > lipid degradation > triacylglycerol lipase activities

Genes assigned to this bin (6):
EL10Ac8g20295, EL10Ac2g03471, EL10Ac7g17472, EL10Ac6g14389, EL10Ac2g04581, EL10Ac5g10682
